Pathway: Endocytosis - Linepithema humile (Argentine ant)
KEGG pathway lhu04144
Organism: Linepithema humile (Argentine ant) (Eukaryotes > Animals > Insects > Hymenoptera)
The steps and any description are KEGG's general ones. This genome's genes are matched to them by orthology.
Class: Cellular Processes > Transport and catabolism

Interactions and regulation (reference wiring, genes placed by orthology):
* Key: -> activation, -| inhibition, => induced expression, =| repressed expression, --- binding, -+- dissociation, ..> indirect effect, -/- lost interaction, ... state change.
* babo phosphorylates Smox
* the complex of EndoA/EndoB + Cbl --- Egfr/105679827 [FGFR2]
* the complex of lqf + Eps-15 --- Egfr/105679827 [FGFR2]
* Cbl group (Cbl, Nedd4, Traf6, elgi, Smurf, Su(dx)) ubiquitinates Egfr/105679827 [FGFR2]
* Src64B phosphorylates 105676733 [CAV3]
* Vps45 --- Rbsn-5
* Rbsn-5 --- Past1
* Past1 --- Rip11
* Rip11 --- Rab11
* Vps60 --- Vps4
* Vps4 --- Vta1
* 105673365 [CHMP7] --- shrb
* shrb --- ALiX
* Chmp1/105671679 [CHMP1] --- the complex of Vps4 + Vta1; Vps2
* Hrs --- Stam
* Mvb12 --- ALiX

Genes:
* Arf51F (105675147): ADP-ribosylation factor 6 [K07941]
* PIP5K59B (105675097): phosphatidylinositol 4-phosphate 5-kinase type-1 gamma isoform X1 [K00889; EC 2.7.1.68]
* Pld (105672039): phospholipase D1 [K01115; EC 3.1.4.4]
* shi (105668143): dynamin isoform X1 [K01528; EC 3.6.5.5]
* Chc (105673675): clathrin heavy chain [K04646]
* AP-2alpha (105674243): AP-2 complex subunit alpha isoform X1 [K11824]
* AP-2mu (105674983): AP-2 complex subunit mu [K11826]
* AP-2sigma (105671208): AP-2 complex subunit sigma [K11827]
* babo (105676036): TGF-beta receptor type-1 isoform X2 [K04674; EC 2.7.11.30]
* Sara (105671321): zinc finger FYVE domain-containing protein 16 isoform X1 [K04679]
* Smox (105679381): mothers against decapentaplegic homolog 3 [K23605]
* Egfr (105676042): epidermal growth factor receptor isoform X1 [K04361; EC 2.7.10.1]
* 105679827: fibroblast growth factor receptor homolog 1-like isoform X1 [K05093; EC 2.7.10.1]
* Cbl (105673746): E3 ubiquitin-protein ligase CBL-B isoform X1 [K04707; EC 2.3.2.27]
* EndoA (105670622): endophilin-A isoform X5 [K11247]
* EndoB (105669855): endophilin-B1 isoform X1 [K11248]
* Amph (105678981): myc box-dependent-interacting protein 1 isoform X1 [K12562]
* lqf (105678182): epsin-2 isoform X1 [K12471]
* Eps-15 (105667998): epidermal growth factor receptor substrate 15-like 1 isoform X1 [K12472]
* Nedd4 (105669332): E3 ubiquitin-protein ligase Nedd-4 isoform X1 [K10591; EC 2.3.2.26]
* Traf6 (105676050): TNF receptor-associated factor 6 [K03175; EC 2.3.2.27]
* elgi (105672032): E3 ubiquitin-protein ligase NRDP1 isoform X1 [K11981; EC 2.3.2.27]
* Smurf (105674751): E3 ubiquitin-protein ligase SMURF2 [K04678; EC 2.3.2.26]
* Su(dx) (105673973): E3 ubiquitin-protein ligase Su(dx) isoform X1 [K05633; EC 2.3.2.26]
* 105670182: low density lipoprotein receptor adapter protein 1-like isoform X1 [K12474]
* Dab (105677489): protein disabled isoform X2 [K12475]
* Gprk1 (105678424): G protein-coupled receptor kinase 1 isoform X1 [K00910; EC 2.7.11.15]
* Gprk2 (105672492): G protein-coupled receptor kinase 2 [K08291; EC 2.7.11.16]
* 105667424: arrestin homolog [K04439]
* krz (105674844): beta-arrestin-2 isoform X4 [K04439]
* 105667380: actin nucleation-promoting factor WASL-like [K23612]
* Arp2 (105679410): actin-related protein 2 isoform X1 [K17260]
* Arp3 (105675465): actin-related protein 3 [K18584]
* Arpc1 (105675539): actin-related protein 2/3 complex subunit 1A-A [K05757]
* Arpc2 (105676779): probable actin-related protein 2/3 complex subunit 2 [K05758]
* Arpc3A (105669203): actin-related protein 2/3 complex subunit 3 [K05756]
* Arpc4 (105667384): actin-related protein 2/3 complex subunit 4 [K05755]
* Arpc5 (105678571): actin-related protein 2/3 complex subunit 5 [K05754]
* 105675460: heat shock 70 kDa protein cognate 4 [K03283]
* Hsc70-4 (105679998): heat shock 70 kDa protein cognate 4 [K03283]
* SWIP (105677073): WASH complex subunit 4 [K18465]
* Strump (105679606): WASH complex subunit 5 [K18464]
* nclb (105668943): WASH complex subunit 2-like isoform X1 [K18462]
* 105676077: WASH complex subunit 1 [K18461]
* CCDC53 (105677689): WASH complex subunit 3 [K18463]
* cpa (105679476): F-actin-capping protein subunit alpha [K10364]
* cpb (105673105): F-actin-capping protein subunit beta isoform X2 [K10365]
* Vps29 (105671336): vacuolar protein sorting-associated protein 29 [K18467]
* Vps26 (105676377): vacuolar protein sorting-associated protein 26B-like isoform X1 [K18466]
* Vps35 (105668419): vacuolar protein sorting-associated protein 35 isoform X1 [K18468]
* Snx3 (105670667): sorting nexin-12 [K17918]
* 105673375: STAM-binding protein [K11866; EC 3.4.19.12]
* Rab7 (105671556): ras-related protein rab7 [K07897; EC 3.6.5.2]
* Hrs (105676695): hepatocyte growth factor-regulated tyrosine kinase substrate isoform X1 [K12182]
* Stam (105674770): signal transducing adapter molecule 1 isoform X1 [K04705]
* TSG101 (105672050): tumor susceptibility gene 101 protein [K12183]
* Mvb12 (105673229): multivesicular body subunit 12B [K12186]
* Vps37B (105673383): vacuolar protein sorting-associated protein 37B [K12185]
* Vsp37A (105678520): vacuolar protein sorting-associated protein 37A [K12185]
* lsn (105669111): vacuolar-sorting protein SNF8 [K12188]
* Vps36 (105667724): vacuolar protein-sorting-associated protein 36 [K12190]
* Vps25 (105678620): vacuolar protein-sorting-associated protein 25 [K12189]
* Vps20 (105670537): charged multivesicular body protein 6 [K12195]
* shrb (105671373): charged multivesicular body protein 4 [K12194]
* Vps24 (105672461): charged multivesicular body protein 3 [K12193]
* Vps2 (105673623): charged multivesicular body protein 2a [K12191]
* 105673365: charged multivesicular body protein 7 [K15053]
* Vps4 (105673553): vacuolar protein sorting-associated protein 4 [K12196]
* Vta1 (105671455): vacuolar protein sorting-associated protein VTA1 homolog [K12199]
* 105671679: charged multivesicular body protein 1b-like [K12197]
* Chmp1 (105673133): charged multivesicular body protein 1b [K12197]
* Vps60 (105670845): charged multivesicular body protein 5 [K12198]
* Ist1 (105673130): IST1 homolog [K19476]
* ALiX (105677639): programmed cell death 6-interacting protein [K12200]
* 105675825: maspardin-like [K19367]
* Lerp (105679995): cation-independent mannose-6-phosphate receptor [K06564]
* Snx1 (105673725): sorting nexin-2 [K17917]
* Snx6 (105673181): sorting nexin-6 isoform X2 [K17920]
* Src64B (105679049): tyrosine-protein kinase Src64B isoform X1 [K05704; EC 2.7.10.2]
* Rho1 (105676157): ras-like GTP-binding protein Rho1 isoform X2 [K04513]
* 105676733: caveolin-3-like isoform X1 [K12959]
* Rab5 (105675756): ras-related protein Rab-5C [K07888]
* Rbpn-5 (105671249): rab GTPase-binding effector protein 1 isoform X2 [K12480]
* Rbsn-5 (105669226): rabenosyn-5 [K12481]
* 105668031: protein RUFY3 isoform X2 [K12482]
* Past1 (137001908): EH domain-containing protein 3 [K12483]
* Vps45 (105669878): vacuolar protein sorting-associated protein 45 [K12479]
* 105675034: sorting nexin-4-like [K17919]
* Rab10 (105674695): ras-related protein Rab-10 isoform X1 [K07903]
* Rab8 (105673602): ras-related protein Rab-8A [K07901]
* Rab35 (105673712): ras-related protein Rab-35 [K07876]
* Rab11 (105674083): ras-related protein Rab-11A [K07904]
* Rip11 (105679494): rab11 family-interacting protein 2 [K12484]
* Khc (105672403): kinesin heavy chain isoform X1 [K10396; EC 5.6.1.3]
* nuf (105672839): rab11 family-interacting protein 4 [K12485]
* baz (105676359): partitioning defective 3 homolog [K04237]
* par-6 (105678351): partitioning defective 6 homolog beta [K06093]
* aPKC (105669556): atypical protein kinase C isoform X2 [K06069; EC 2.7.11.13]
* 105670274: cdc42 homolog [K04393]
* 105674663: cdc42 homolog [K04393]
* 105668431: stromal membrane-associated protein 1 [K12486]
* Git (105674659): ARF GTPase-activating protein GIT1 [K12487]
* Asap (105676503): arfGAP with SH3 domain, ANK repeat and PH domain-containing protein isoform X1 [K12488]
* CenB1A (105672679): arf-GAP with coiled-coil, ANK repeat and PH domain-containing protein 2 [K12489]
* CenG1A (105678559): centaurin-gamma-1A isoform X1 [K12491]
* ArfGAP1 (105676799): ADP-ribosylation factor GTPase-activating protein 1 isoform X1 [K12492]
* 137001413: multiple inositol polyphosphate phosphatase 1-like [K12492]
* ArfGAP3 (105678330): ADP-ribosylation factor GTPase-activating protein 2 isoform X1 [K12493]
* Efa6 (105673366): PH and SEC7 domain-containing protein isoform X1 [K12494]
* siz (105667799): IQ motif and SEC7 domain-containing protein 1 isoform X1 [K12495]
* step (105669931): cytohesin-1 isoform X2 [K18441]
* Sec71 (105673808): brefeldin A-inhibited guanine nucleotide-exchange protein 1 [K18442]
* garz (105676967): Golgi-specific brefeldin A-resistance guanine nucleotide exchange factor 1 [K18443]
* Arf79F (105667360): ADP-ribosylation factor 1 [K07937]
* 136999925: rac GTPase-activating protein 1-like [K07937]
* Arf102F (105668711): ADP ribosylation factor 4 [K07939]
